# amiloride pharmacodynamics pathway

Organism: Canis lupus familiaris
Source: Rat Genome Database Pathway Ontology annotations
Evidence codes: ISO sequence orthology

The pathway of amiloride-target interaction and of the biochemical or physiological responses to drug. The drug blocks the epithelial sodium channels and is used in the treatment of hypertension and congestive heart failure. Genetic variations can cause differences in the response of the organism to the drug.

Genes annotated directly: ISO from SMPDB (32):
AQP1, AQP2, AQP3, ATP1A1, ATP1A3, ATP1A4, ATP1B1, ATP1B2, ATP1B3, ATP1B4, FXYD2, NR3C2, SCNN1A, SCNN1B, SCNN1D, SCNN1G, SLC12A1, SLC12A3, SLC12A6, SLC14A2, SLC1A1, SLC22A2, SLC22A6, SLC38A4, SLC3A1,
SLC3A2, SLC6A20, SLC7A5, SLC7A6, SLC7A7, SLC7A8, SLC7A9

Identifier: PW:0001640
Parent terms: is a amiloride drug pathway
